Organism: Pustulibacterium marinum. Proteins placed by automatic annotation (unreviewed entries).

Member: apolipoprotein N-acyltransferase (EC 2.3.1.269). Genes: lnt (SAMN05216480_11065, A0A1I7HN63)
  N-terminal S-1,2-diacyl-sn-glyceryl-L-cysteinyl-[lipoprotein] + a glycerophospholipid = N-acyl-S-1,2-diacyl-sn-glyceryl-L-cysteinyl-[lipoprotein] + a 2-acyl-sn-glycero-3-phospholipid + H(+) [RHEA:48228]

Pathway: lipoprotein biosynthesis (N-acyl transfer) (protein modification) in Pustulibacterium marinum.
